Pathway: Quorum sensing - Legionella lansingensis
KEGG pathway llg02024
Organism: Legionella lansingensis (Prokaryotes > Bacteria > other Gammaproteobacteria > Legionella)
Genes are placed on KEGG's reference pathway by orthology. The organism may not use every step.
Class: Cellular Processes > Cellular community - prokaryotes

## Interactions and regulation (reference wiring, genes placed by orthology)
Key: -> activation, -| inhibition, => induced expression, =| repressed expression, --- binding, -+- dissociation, ..> indirect effect, -/- lost interaction, ... state change.
qseC -> qseB (phosphorylation)
44548918_01886 [crp] => zur_1/zur_2

## Genes
hfq (44548918_00007): protein Hfq [K03666]
pabA (44548918_00881): anthranilate synthase component II [K01658; EC 4.1.3.27]
aroG (44548918_00555): 3-deoxy-7-phosphoheptulonate synthase [K01626; EC 2.5.1.54]
qseC (44548918_00997): two-component system, OmpR family, sensor histidine kinase QseC [K07645; EC 2.7.13.3]
qseB (44548918_00998): DNA-binding response regulator in two-component regulatory system with QseC [K07666]
potE_2 (44548918_01299): Amino acid transporter [K20265]
gadC_1 (44548918_01931): amino acid antiporter [K20265]
gadC_2 (44548918_01950): amino acid antiporter [K20265]
gadC_3 (44548918_02479): Amino acid transporter [K20265]
hcl (44548918_00705): acyl CoA synthetase, long chain fatty acid:CoA ligase [K01897; EC 6.2.1.3]
fAA1 (44548918_00860): long-chain fatty-acid-CoA ligase [K01897; EC 6.2.1.3]
fadD (44548918_01531): long-chain fatty-acid-CoA ligase [K01897; EC 6.2.1.3]
44548918_01886: cNMP binding domain-containing protein [K10914]
zur_1 (44548918_00348): transcriptional regulator np20, Fur family [K09823]
zur_2 (44548918_02359): transcriptional regulator np20, Fur family [K09823]
ribD (44548918_01540): riboflavin biosynthesis protein [K11752; EC 3.5.4.26, 1.1.1.193]
ttgC (44548918_01469): outer membrane efflux protein [K18139]
mdtP (44548918_02048): outer membrane efflux lipoprotein [K18139]
hbpA (44548918_01683): extracellular solute-binding protein [K02035]
dppB (44548918_01682): peptide ABC transporter, permease protein [K02033]
gsiD (44548918_01681): peptide ABC transporter permease [K02034]
gsiA (44548918_00023): ABC dipeptide/oligopeptide/nickel transport, ATPase component [K02031, K02032]
yidC (44548918_02758): preprotein translocase YidC subunit [K03217]
aprE (44548918_00563): AprE, Subtilisin-like serine protease [K14645; EC 3.4.21.-]
secE (44548918_00223): preprotein translocase subunit SecE [K03073]
secG (44548918_02510): protein-export membrane protein secG (preprotein translocase subunit) [K03075]
secY (44548918_00256): preprotein translocase, SecY subunit [K03076]
yajC (44548918_01896): SecYEG protein translocase auxillary subunit [K03210]
secA (44548918_01408): preprotein translocase, secretion protein SecA [K03070; EC 7.4.2.8]
ftsY (44548918_02261): cell division membrane protein FtsY [K03110]
secB (44548918_00630): protein-export protein SecB [K03071]
ffh (44548918_00344): signal recognition particle subunit SRP54 [K03106; EC 3.6.5.4]
